# MACF1
Organism: Homo sapiens
Evidence: text mining, prediction, high-throughput screens or automatic expansion of pathway diagrams; not curated as such by hand
Identifier: O94854
Protein name: Microtubule-actin cross-linking factor 1, isoforms 6/7

Text-mined or predicted regulation:
- RPS6KA3 (Ribosomal protein S6 kinase alpha-3) acts on MACF1 [NetworKIN; PMID 17570479]
- AR (Androgen receptor) regulates transcription of MACF1 [HTRIdb, ReMap, DoRothEA confidence D; PMID 20610535]
- Transcription factors without a cited paper, each regulates transcription of MACF1: ARID2, ARID3A, ASCL1, ATF1, ATF2, ATF3, ATF7, BACH2, BATF, BCL11A, BCL6, CEBPG, CREB1, CREB3, CREB3L1, CREM, CTCFL, CXXC4, DUX4, E2F7, EBF1, ELF1, ELF3, EOMES, ERG, ETV1, FLI1, FOSL1, FOSL2, FOXA2, FOXK2, FOXM1, FOXP1, FOXP2, GABPA, GATA1, GATA4, GATA6, GLYR1, GTF2B, HBP1, HMBOX1, HMGN3, HNF1B, HNF4G, HOXA9, HSF1, IKZF1, IRF1, IRF2, IRF4, JUN, JUNB, JUND, KDM5B, KLF4, LHX2, LYL1, MAF, MAFB, MAFF, MAFG, MAFK, MAX, MAZ, MEIS1, MEIS2, MYB, MYC, MYOD1, NANOG, NEUROD1, NFE2, NFE2L2, NFIC, NFKB1, NFKB2, NR2F2, NR2F6, NR3C1, PBX2, PDX1, PKNOX1, POU4F2, PPARG, PROX1, RBPJ, RELA, RELB, REST, RUNX2, RUNX3, RXRA, SMAD1, SMAD4, SMAD5, SNAI2, SOX10, SOX2, SOX6, STAT5A, TBP, TBX21, TCF3, TCF7, TCF7L2, TERF1, TFAP4, THAP1, TP63, TP73, TWIST1, XBP1, YY1, ZBED1, ZC3H8, ZEB2, ZNF143, ZNF175, ZNF24, ZNF384, ZNF584, ZNF589, ZNF644, ZNF750, ZNF766, ZZZ3 [ReMap, DoRothEA confidence D]; CEBPA [HOCOMOCO, PAZAR, ReMap, DoRothEA confidence B]; CEBPB, CEBPD, CUX1, E2F6, KLF6, KLF9, PAX5, RFX5, SMAD3, SP1, TEAD4 [HOCOMOCO, ReMap, DoRothEA confidence C]; CTCF, E2F1, EGR1, ETS1, FOS, FOXA1, GATA2, HNF4A, MITF, PRDM14, RUNX1, SPI1, TFAP2C, ZNF263 [PAZAR, ReMap, DoRothEA confidence B]; EP300 [ENCODE-distal]; ESR1, GATA3 [PAZAR, DoRothEA confidence D]; FOXO1, ONECUT1 [HOCOMOCO, JASPAR, ReMap, DoRothEA confidence C]; GFI1B, GRHL2, MEF2B, MEF2C, NFATC1, OTX2, PBX3, POU5F1, TCF12 [JASPAR, ReMap, DoRothEA confidence C]; MEF2A, MXI1, SRF, STAT3, STAT5B, TEAD1, ZEB1 [ARACNe-GTEx, ReMap, DoRothEA confidence C]